Pyrimidine salvage in Chromobacterium violaceum ATCC 12472

Genome GCF_000007705.1 (Betaproteobacteria); 8 of 11 orthologous groups present.

- Cdd, Cytidine deaminase (COG0295; EC 3.5.4.5): CV_RS12565 (WP_045050932.1, 146 aa)
  (1) cytidine + H2O + H(+) = uridine + NH4(+). (2) 2'-deoxycytidine + H2O + H(+) = 2'-deoxyuridine + NH4(+)
- SsnA, Cytosine deaminase (COG0402; EC 3.5.4.1): CV_RS02830 (WP_011134133.1, 438 aa), CV_RS05085 (WP_011134587.1, 439 aa)
  cytosine + H2O + H(+) = uracil + NH4(+)
- Upp, Uracil phosphoribosyltransferase (COG0035; EC 2.4.2.9): CV_RS17925 (WP_011137168.1, 210 aa)
  UMP + diphosphate = 5-phospho-alpha-D-ribose 1-diphosphate + uracil
- Udk, Uridine kinase (COG0572; EC 2.7.1.48): CV_RS05315 (WP_011134640.1, 204 aa)
  (1) uridine + ATP = UMP + ADP + H(+). (2) cytidine + ATP = CMP + ADP + H(+)
- DeoA, Thymidine phosphorylase (COG0213; EC 2.4.2.4): CV_RS18310 (WP_011137247.1, 441 aa)
  thymidine + phosphate = 2-deoxy-alpha-D-ribose 1-phosphate + thymine
- NrdB, Ribonucleotide reductase beta subunit (COG0208; EC 1.17.4.1): CV_RS11170 (WP_011135831.1, 360 aa)
  a 2'-deoxyribonucleoside 5'-diphosphate + [thioredoxin]-disulfide + H2O = a ribonucleoside 5'-diphosphate + [thioredoxin]-dithiol
- NrdA, Ribonucleotide reductase alpha subunit (COG0209; EC 1.17.4.1): CV_RS07065 (WP_011134998.1, 950 aa), CV_RS11190 (WP_043596108.1, 948 aa)
  a 2'-deoxyribonucleoside 5'-diphosphate + [thioredoxin]-disulfide + H2O = a ribonucleoside 5'-diphosphate + [thioredoxin]-dithiol
- Tdk, Thymidine kinase (COG1435; EC 2.7.1.21): CV_RS11450 (WP_011135889.1, 184 aa)
  thymidine + ATP = dTMP + ADP + H(+)
Not found in this genome: PyrR (COG2065), Udp (COG2820), URH1 (COG1957)
